One subsystem of EMBL GEMs Bacillus niacini NBRC 15566, a genome-scale metabolic model of Bacillus niacini NBRC 15566: 109 reactions and 85 genes.
The model file names no subsystems; reactions are grouped by the subsystem or pathway that their identifiers have in BiGG, VMH, KEGG or MetaCyc, so a group may be only a fragment of its pathway.

1. 1,2 diacylglycerol transport via flipping (periplasm to cytoplasm, n-C12:0)
   1,2-Diacyl-sn-glycerol (didodecanoyl, n-C12:0) [periplasm] → 1,2-Diacyl-sn-glycerol (didodecanoyl, n-C12:0) [cytosol]

2. 1,2 diacylglycerol transport via flipping (periplasm to cytoplasm, n-C14:0)
   1,2-Diacyl-sn-glycerol (ditetradecanoyl, n-C14:0) [periplasm] → 1,2-Diacyl-sn-glycerol (ditetradecanoyl, n-C14:0) [cytosol]

3. 1,2 diacylglycerol transport via flipping (periplasm to cytoplasm, n-C14:1)
   1,2-Diacyl-sn-glycerol (ditetradec-7-enoyl, n-C14:1) [periplasm] → 1,2-Diacyl-sn-glycerol (ditetradec-7-enoyl, n-C14:1) [cytosol]

4. 1,2 diacylglycerol transport via flipping (periplasm to cytoplasm, n-C16:0)
   1,2-Diacyl-sn-glycerol (dihexadecanoyl, n-C16:0) [periplasm] → 1,2-Diacyl-sn-glycerol (dihexadecanoyl, n-C16:0) [cytosol]

5. 1,2 diacylglycerol transport via flipping (periplasm to cytoplasm, n-C16:1)
   1,2-Diacyl-sn-glycerol (dihexadec-9-enoyl, n-C16:1) [periplasm] → 1,2-Diacyl-sn-glycerol (dihexadec-9-enoyl, n-C16:1) [cytosol]

6. 1,2 diacylglycerol transport via flipping (periplasm to cytoplasm, n-C18:0)
   1,2-Diacyl-sn-glycerol (dioctadecanoyl, n-C18:0) [periplasm] → 1,2-Diacyl-sn-glycerol (dioctadecanoyl, n-C18:0) [cytosol]

7. 1,2 diacylglycerol transport via flipping (periplasm to cytoplasm, n-C18:1)
   1,2-Diacyl-sn-glycerol (dioctadec-11-enoyl, n-C18:1) [periplasm] → 1,2-Diacyl-sn-glycerol (dioctadec-11-enoyl, n-C18:1) [cytosol]

8. 2-Acyl-sn-glycero-3-phosphoethanolamine (n-C12:0) transporter via facilitated diffusion (periplasm)
   2-Acyl-sn-glycero-3-phosphoethanolamine (n-C12:0) [periplasm] → 2-Acyl-sn-glycero-3-phosphoethanolamine (n-C12:0) [cytosol]

9. 2-Acyl-sn-glycero-3-phosphoethanolamine (n-C14:0) transporter via facilitated diffusion (periplasm)
   2-Acyl-sn-glycero-3-phosphoethanolamine (n-C14:0) [periplasm] → 2-Acyl-sn-glycero-3-phosphoethanolamine (n-C14:0) [cytosol]

10. 2-Acyl-sn-glycero-3-phosphoethanolamine (n-C14:1) transporter via facilitated diffusion (periplasm)
   2-Acyl-sn-glycero-3-phosphoethanolamine (n-C14:1) [periplasm] → 2-Acyl-sn-glycero-3-phosphoethanolamine (n-C14:1) [cytosol]

11. 2-Acyl-sn-glycero-3-phosphoethanolamine (n-C16:0) transporter via facilitated diffusion (periplasm)
   2-Acyl-sn-glycero-3-phosphoethanolamine (n-C16:0) [periplasm] → 2-Acyl-sn-glycero-3-phosphoethanolamine (n-C16:0) [cytosol]

12. 2-Acyl-sn-glycero-3-phosphoethanolamine (n-C16:1) transporter via facilitated diffusion (periplasm)
   2-Acyl-sn-glycero-3-phosphoethanolamine (n-C16:1) [periplasm] → 2-Acyl-sn-glycero-3-phosphoethanolamine (n-C16:1) [cytosol]

13. 2-Acyl-sn-glycero-3-phosphoethanolamine (n-C18:0) transporter via facilitated diffusion (periplasm)
   2-Acyl-sn-glycero-3-phosphoethanolamine (n-C18:0) [periplasm] → 2-Acyl-sn-glycero-3-phosphoethanolamine (n-C18:0) [cytosol]

14. 2-Acyl-sn-glycero-3-phosphoethanolamine (n-C18:1) transporter via facilitated diffusion (periplasm)
   2-Acyl-sn-glycero-3-phosphoethanolamine (n-C18:1) [periplasm] → 2-Acyl-sn-glycero-3-phosphoethanolamine (n-C18:1) [cytosol]

15. 2-Acyl-sn-glycero-3-phosphoglycerol (n-C12:0) transporter via facilitated diffusion (periplasm)
   2-Acyl-sn-glycero-3-phosphoglycerol (n-C12:0) [periplasm] → 2-Acyl-sn-glycero-3-phosphoglycerol (n-C12:0) [cytosol]

16. 2-Acyl-sn-glycero-3-phosphoglycerol (n-C18:0) transporter via facilitated diffusion (periplasm)
   2-Acyl-sn-glycero-3-phosphoglycerol (n-C18:0) [periplasm] → 2-Acyl-sn-glycero-3-phosphoglycerol (n-C18:0) [cytosol]

17. 2-Acyl-sn-glycero-3-phosphoglycerol (n-C18:1) transporter via facilitated diffusion (periplasm)
   2-Acyl-sn-glycero-3-phosphoglycerol (n-C18:1) [periplasm] → 2-Acyl-sn-glycero-3-phosphoglycerol (n-C18:1) [cytosol]

18. 2DHGLCNkt tpp
   H+ [periplasm] + 2-Dehydro-D-gluconate [periplasm] → H+ [cytosol] + 2-Dehydro-D-gluconate [cytosol]

19. 4-hydroxybenzoaldehyde transport in via proton symport  (periplasm)
   H+ [periplasm] + 4-Hydroxybenzaldehyde [periplasm] → H+ [cytosol] + 4-Hydroxybenzaldehyde [cytosol]

20. 4 hydroxyphenylacetate transport in via proton symport periplasm
   H+ [periplasm] + 4-Hydroxyphenylacetate [periplasm] → H+ [cytosol] + 4-Hydroxyphenylacetate [cytosol]
   Genes: WP_034672930.1

21. Acetoacetate transport via proton symport  (periplasm)
   Acetoacetate [periplasm] + H+ [periplasm] ⇌ Acetoacetate [cytosol] + H+ [cytosol]
   Genes: WP_063253366.1

22. Acetate reversible transport via proton symport (periplasm)
   Acetate [periplasm] + H+ [periplasm] ⇌ Acetate [cytosol] + H+ [cytosol]
   Genes: WP_063254033.1

23. Adenosine transport in via proton symport (periplasm)
   Adenosine [periplasm] + H+ [periplasm] ⇌ Adenosine [cytosol] + H+ [cytosol]

24. Allantoin transport in via proton symport (periplasm)
   Allantoin [periplasm] + H+ [periplasm] ⇌ Allantoin [cytosol] + H+ [cytosol]
   Genes: WP_063253263.1

25. L-arginine transport via ABC system (periplasm), EC 3.6.3.21
   ATP [cytosol] + H2O [cytosol] + L-Arginine [periplasm] → ADP [cytosol] + L-Arginine [cytosol] + H+ [cytosol] + Phosphate [cytosol]
   Genes: WP_034673754.1 and WP_063253455.1

26. Aspartate transport via proton symport (2 H) (periplasm)
   L-Aspartate [periplasm] + 2 H+ [periplasm] → L-Aspartate [cytosol] + 2 H+ [cytosol]
   Genes: WP_034674350.1 or WP_063254033.1

27. L-aspartate transport in via proton symport (periplasm)
   L-Aspartate [periplasm] + H+ [periplasm] → L-Aspartate [cytosol] + H+ [cytosol]
   Genes: WP_034673324.1

28. Butyrate transport via proton symport, reversible (periplasm)
   Butyrate (n-C4:0) [periplasm] + H+ [periplasm] ⇌ Butyrate (n-C4:0) [cytosol] + H+ [cytosol]
   Genes: WP_063253366.1

29. Benzaldehyde transport in via proton symport (periplasm)
   H+ [periplasm] + Benzaldehyde [periplasm] → H+ [cytosol] + Benzaldehyde [cytosol]

30. Benzoate transport in via proton symport (periplasm)
   H+ [periplasm] + Benzoate [periplasm] → H+ [cytosol] + Benzoate [cytosol]
   Genes: WP_063252843.1 or WP_063254033.1

31. Cellobiose transport via PEPPyr PTS
   Phosphoenolpyruvate [cytosol] + Cellobiose [extracellular space] → Pyruvate [cytosol] + 6pgg c [cytosol]
   Genes: (ACN6MT_RS25800 and WP_063251532.1 and celB) or (ACN6MT_RS25800 and WP_063251532.1 and ACN6MT_RS17730 and celB and ACN6MT_RS17740)

32. CITt kt
   Citrate [periplasm] + H+ [periplasm] → Citrate [cytosol] + H+ [cytosol]
   Genes: WP_082799463.1

33. CO2 transporter via diffusion (periplasm)
   CO2 [periplasm] ⇌ CO2 [cytosol]
   Genes: none (spontaneous)

34. Chromate transport via ABC system (periplasm)
   ATP [cytosol] + H2O [cytosol] + Chromate [periplasm] → ADP [cytosol] + H+ [cytosol] + Phosphate [cytosol] + Chromate [cytosol]
   Genes: WP_063251863.1 and WP_063251864.1 and WP_063251910.1 and WP_082799389.1

35. L-cysteine uptake via ABC system (periplasm), EC 3.6.3.21
   ATP [cytosol] + H2O [cytosol] + L-Cysteine [periplasm] → ADP [cytosol] + L-Cysteine [cytosol] + H+ [cytosol] + Phosphate [cytosol]
   Genes: ACN6MT_RS02185 and ACN6MT_RS02180 and WP_063253456.1

36. Cytidine transport in via proton symport (periplasm)
   Cytidine [periplasm] + H+ [periplasm] ⇌ Cytidine [cytosol] + H+ [cytosol]

37. D-alanine transport in via proton symport (periplasm)
   D-Alanine [periplasm] + H+ [periplasm] → D-Alanine [cytosol] + H+ [cytosol]
   Genes: WP_063252170.1

38. Fructoselysine transport via proton symport (periplasm)
   Fructoselysine [periplasm] + H+ [periplasm] → Fructoselysine [cytosol] + H+ [cytosol]
   Genes: WP_063253991.1

39. D-fructuronate transport via proton symport, reversible (periplasm)
   D-Fructuronate [periplasm] + H+ [periplasm] ⇌ D-Fructuronate [cytosol] + H+ [cytosol]
   Genes: WP_063251946.1

40. Fumarate transport via proton symport (2 H) (periplasm)
   Fumarate [periplasm] + 2 H+ [periplasm] → Fumarate [cytosol] + 2 H+ [cytosol]
   Genes: WP_034674350.1 or WP_063254033.1

41. D-galactose transport via ABC system (periplasm), EC 3.6.3.17
   ATP [cytosol] + H2O [cytosol] + D-Galactose [periplasm] → ADP [cytosol] + D-Galactose [cytosol] + H+ [cytosol] + Phosphate [cytosol]
   Genes: mglB and WP_034674795.1 and mglC

42. D-glucose transport via ABC system (periplasm), EC 3.6.3.17
   ATP [cytosol] + H2O [cytosol] + D-Glucose [periplasm] → ADP [cytosol] + D-Glucose [cytosol] + H+ [cytosol] + Phosphate [cytosol]
   Genes: mglB and WP_034674795.1 and mglC

43. D-gluconate transport via proton symport, reversible (periplasm)
   D-Gluconate [periplasm] + H+ [periplasm] ⇌ D-Gluconate [cytosol] + H+ [cytosol]
   Genes: WP_063251946.1

44. L-glutamate transport via proton symport, reversible (periplasm)
   L-Glutamate [periplasm] + H+ [periplasm] ⇌ L-Glutamate [cytosol] + H+ [cytosol]
   Genes: WP_034673324.1

45. Guanine transport in via proton symport (periplasm)
   Guanine [periplasm] + H+ [periplasm] → Guanine [cytosol] + H+ [cytosol]
   Genes: WP_063253252.1

46. H2O transport via diffusion (periplasm)
   H2O [periplasm] ⇌ H2O [cytosol]
   Genes: none (spontaneous)

47. Hexanoate transport via proton symport, reversible (periplasm)
   H+ [periplasm] + Hexanoate (n-C6:0) [periplasm] ⇌ H+ [cytosol] + Hexanoate (n-C6:0) [cytosol]
   Genes: WP_063253366.1

48. L-histidine transport via ABC system (periplasm), EC 3.6.3.21
   ATP [cytosol] + H2O [cytosol] + L-Histidine [periplasm] → ADP [cytosol] + H+ [cytosol] + L-Histidine [cytosol] + Phosphate [cytosol]
   Genes: WP_034673754.1 and WP_063253455.1

49. L-histidine reversible transport via proton symport (periplasm)
   H+ [periplasm] + L-Histidine [periplasm] ⇌ H+ [cytosol] + L-Histidine [cytosol]
   Genes: WP_063252170.1

50. ICITt kt
   H+ [periplasm] + Isocitrate [periplasm] ⇌ H+ [cytosol] + Isocitrate [cytosol]
   Genes: WP_082799463.1

51. L-isoleucine transport via ABC system (periplasm)
   ATP [cytosol] + H2O [cytosol] + L-Isoleucine [periplasm] → ADP [cytosol] + H+ [cytosol] + L-Isoleucine [cytosol] + Phosphate [cytosol]
   Genes: WP_063253324.1 and WP_063253414.1 and ACN6MT_RS04735 and WP_082799501.1

52. L-alanyl-L-glutamate transport in via proton symport (periplasm)
   L-alanine-L-glutamate [periplasm] + H+ [periplasm] → L-alanine-L-glutamate [cytosol] + H+ [cytosol]
   Genes: WP_034672652.1

53. Lactose transport via proton aniport (periplasm)
   Lactose [cytosol] + H+ [periplasm] → H+ [cytosol] + Lactose [periplasm]
   Genes: WP_034674593.1 or WP_034676661.1

54. L-leucine transport via ABC system (periplasm)
   ATP [cytosol] + H2O [cytosol] + L-Leucine [periplasm] → ADP [cytosol] + H+ [cytosol] + L-Leucine [cytosol] + Phosphate [cytosol]
   Genes: (ACN6MT_RS19215 and WP_063253413.1 and WP_063253709.1 and WP_063253711.1) or (WP_063253324.1 and WP_063253414.1 and ACN6MT_RS04735 and WP_082799501.1)

55. D-Malate transport via proton symport (2 H) (periplasm)
   2 H+ [periplasm] + D-Malate [periplasm] → 2 H+ [cytosol] + D-Malate [cytosol]
   Genes: WP_034674350.1

56. Malate transport via proton symport (2 H) (periplasm)
   2 H+ [periplasm] + L-Malate [periplasm] → 2 H+ [cytosol] + L-Malate [cytosol]
   Genes: WP_034674350.1 or WP_063254033.1

57. Oxaloacetate transport via proton symport 2 H  periplasm
   2 H+ [periplasm] + Oxaloacetate [periplasm] → 2 H+ [cytosol] + Oxaloacetate [cytosol]
   Genes: WP_034674350.1

58. Orotate transport via proton symport (2 H) (periplasm)
   2 H+ [periplasm] + Orotate [periplasm] → 2 H+ [cytosol] + Orotate [cytosol]
   Genes: WP_034674350.1

59. Oxalate:Formate antiporter (periplasm)
   Formate [cytosol] + Oxalate [periplasm] ⇌ Oxalate [cytosol] + Formate [periplasm]
   Genes: ACN6MT_RS17050

60. Phosphatidate transport via ABC system (n-C12:0, periplasm)
   ATP [cytosol] + H2O [cytosol] + 1,2-didodecanoyl-sn-glycerol 3-phosphate [cytosol] → ADP [cytosol] + H+ [cytosol] + Phosphate [cytosol] + 1,2-didodecanoyl-sn-glycerol 3-phosphate [periplasm]
   Genes: WP_063254542.1 or WP_063254710.1

61. Phosphatidate transport via ABC system (n-C14:0, periplasm)
   ATP [cytosol] + H2O [cytosol] + 1,2-ditetradecanoyl-sn-glycerol 3-phosphate [cytosol] → ADP [cytosol] + H+ [cytosol] + Phosphate [cytosol] + 1,2-ditetradecanoyl-sn-glycerol 3-phosphate [periplasm]
   Genes: WP_063254542.1 or WP_063254710.1

62. Phosphatidate transport via ABC system (n-C14:1, periplasm)
   ATP [cytosol] + H2O [cytosol] + 1,2-ditetradec-7-enoyl-sn-glycerol 3-phosphate [cytosol] → ADP [cytosol] + H+ [cytosol] + Phosphate [cytosol] + 1,2-ditetradec-7-enoyl-sn-glycerol 3-phosphate [periplasm]
   Genes: WP_063254542.1 or WP_063254710.1

63. Phosphatidate transport via ABC system (n-C16:0, periplasm)
   ATP [cytosol] + H2O [cytosol] + 1,2-dihexadecanoyl-sn-glycerol 3-phosphate [cytosol] → ADP [cytosol] + H+ [cytosol] + Phosphate [cytosol] + 1,2-dihexadecanoyl-sn-glycerol 3-phosphate [periplasm]
   Genes: WP_063254542.1 or WP_063254710.1

64. Phosphatidate transport via ABC system (n-C16:1, periplasm)
   ATP [cytosol] + H2O [cytosol] + 1,2-dihexadec-9-enoyl-sn-glycerol 3-phosphate [cytosol] → ADP [cytosol] + H+ [cytosol] + Phosphate [cytosol] + 1,2-dihexadec-9-enoyl-sn-glycerol 3-phosphate [periplasm]
   Genes: WP_063254542.1 or WP_063254710.1

65. Phosphatidate transport via ABC system (n-C18:0, periplasm)
   ATP [cytosol] + H2O [cytosol] + 1,2-dioctadecanoyl-sn-glycerol 3-phosphate [cytosol] → ADP [cytosol] + H+ [cytosol] + Phosphate [cytosol] + 1,2-dioctadecanoyl-sn-glycerol 3-phosphate [periplasm]
   Genes: WP_063254542.1 or WP_063254710.1

66. Phosphatidate transport via ABC system (n-C18:1, periplasm)
   ATP [cytosol] + H2O [cytosol] + 1,2-dioctadec-11-enoyl-sn-glycerol 3-phosphate [cytosol] → ADP [cytosol] + H+ [cytosol] + Phosphate [cytosol] + 1,2-dioctadec-11-enoyl-sn-glycerol 3-phosphate [periplasm]
   Genes: WP_063254542.1 or WP_063254710.1

67. Phosphatidylethanolamine transport via ABC system (n-C12:0, periplasm)
   ATP [cytosol] + H2O [cytosol] + Phosphatidylethanolamine (didodecanoyl, n-C12:0) [cytosol] → ADP [cytosol] + H+ [cytosol] + Phosphate [cytosol] + Phosphatidylethanolamine (didodecanoyl, n-C12:0) [periplasm]
   Genes: WP_063254147.1 or WP_063254542.1 or WP_063254710.1

68. Phosphatidylethanolamine transport via ABC system (n-C14:0, periplasm)
   ATP [cytosol] + H2O [cytosol] + Phosphatidylethanolamine (ditetradecanoyl, n-C14:0) [cytosol] → ADP [cytosol] + H+ [cytosol] + Phosphate [cytosol] + Phosphatidylethanolamine (ditetradecanoyl, n-C14:0) [periplasm]
   Genes: WP_063254542.1 or WP_063254710.1

69. Phosphatidylethanolamine transport via ABC system (n-C14:1, periplasm)
   ATP [cytosol] + H2O [cytosol] + Phosphatidylethanolamine (ditetradec-7-enoyl, n-C14:1) [cytosol] → ADP [cytosol] + H+ [cytosol] + Phosphate [cytosol] + Phosphatidylethanolamine (ditetradec-7-enoyl, n-C14:1) [periplasm]
   Genes: WP_063254542.1 or WP_063254710.1

70. Phosphatidylethanolamine transport via ABC system (n-C16:0, periplasm)
   ATP [cytosol] + H2O [cytosol] + Phosphatidylethanolamine (dihexadecanoyl, n-C16:0) [cytosol] → ADP [cytosol] + H+ [cytosol] + Phosphate [cytosol] + Phosphatidylethanolamine (dihexadecanoyl, n-C16:0) [periplasm]
   Genes: WP_063254147.1 or WP_063254542.1 or WP_063254710.1

71. Phosphatidylethanolamine transport via ABC system (n-C16:1, periplasm)
   ATP [cytosol] + H2O [cytosol] + Phosphatidylethanolamine (dihexadec-9enoyl, n-C16:1) [cytosol] → ADP [cytosol] + H+ [cytosol] + Phosphate [cytosol] + Phosphatidylethanolamine (dihexadec-9enoyl, n-C16:1) [periplasm]
   Genes: WP_063254147.1 or WP_063254542.1 or WP_063254710.1

72. Phosphatidylethanolamine transport via ABC system (n-C18:0, periplasm)
   ATP [cytosol] + H2O [cytosol] + Phosphatidylethanolamine (dioctadecanoyl, n-C18:0) [cytosol] → ADP [cytosol] + H+ [cytosol] + Phosphate [cytosol] + Phosphatidylethanolamine (dioctadecanoyl, n-C18:0) [periplasm]
   Genes: WP_063254147.1 or WP_063254542.1 or WP_063254710.1

73. Phosphatidylethanolamine transport via ABC system (n-C18:1, periplasm)
   ATP [cytosol] + H2O [cytosol] + Phosphatidylethanolamine (dioctadec-11-enoyl, n-C18:1) [cytosol] → ADP [cytosol] + H+ [cytosol] + Phosphate [cytosol] + Phosphatidylethanolamine (dioctadec-11-enoyl, n-C18:1) [periplasm]
   Genes: WP_063254147.1 or WP_063254542.1 or WP_063254710.1

74. Phosphatidylglycerol transport via ABC system (n-C12:0, periplasm)
   ATP [cytosol] + H2O [cytosol] + Phosphatidylglycerol (didodecanoyl, n-C12:0) [cytosol] → ADP [cytosol] + H+ [cytosol] + Phosphate [cytosol] + Phosphatidylglycerol (didodecanoyl, n-C12:0) [periplasm]
   Genes: WP_063254542.1 or WP_063254710.1

75. Phosphatidylglycerol transport via ABC system (n-C18:0, periplasm)
   ATP [cytosol] + H2O [cytosol] + Phosphatidylglycerol (dioctadecanoyl, n-C18:0) [cytosol] → ADP [cytosol] + H+ [cytosol] + Phosphate [cytosol] + Phosphatidylglycerol (dioctadecanoyl, n-C18:0) [periplasm]
   Genes: WP_063254542.1 or WP_063254710.1

76. Phosphatidylglycerophosphate transport via ABC system (n-C18:1, periplasm)
   ATP [cytosol] + H2O [cytosol] + Phosphatidylglycerophosphate (dioctadec-11-enoyl, n-C18:1) [cytosol] → ADP [cytosol] + H+ [cytosol] + Phosphate [cytosol] + Phosphatidylglycerophosphate (dioctadec-11-enoyl, n-C18:1) [periplasm]
   Genes: WP_063254147.1 or WP_063254542.1 or WP_063254710.1

77. Protoheme transport via ABC system (periplasm), EC 3.6.3.41
   ATP [cytosol] + H2O [cytosol] + Protoheme [cytosol] → ADP [cytosol] + H+ [cytosol] + Phosphate [cytosol] + Protoheme [periplasm]
   Genes: WP_034672621.1 and yajC and WP_063255353.1

78. L-proline reversible transport via proton symport (periplasm)
   H+ [periplasm] + L-Proline [periplasm] ⇌ H+ [cytosol] + L-Proline [cytosol]
   Genes: WP_034677362.1 or WP_063252170.1

79. Putrescine transport via ABC system (periplasm), EC 3.6.3.31
   ATP [cytosol] + H2O [cytosol] + Putrescine [periplasm] → ADP [cytosol] + H+ [cytosol] + Phosphate [cytosol] + Putrescine [cytosol]
   Genes: WP_063252949.1 or (WP_034675332.1 and WP_034675338.1 and WP_063252951.1 and WP_063252953.1) or (WP_034675338.1 and WP_063252951.1 and WP_063252952.1 and WP_063252953.1) or (WP_063252949.1 and WP_063252951.1 and WP_063252952.1 and WP_063252953.1) or (WP_063252949.1 and WP_063252951.1 and WP_063252952.1 and WP_063253473.1)

80. D-ribose transport via ABC system (periplasm), EC 3.6.3.17
   ATP [cytosol] + H2O [cytosol] + D-Ribose [periplasm] → ADP [cytosol] + H+ [cytosol] + Phosphate [cytosol] + D-Ribose [cytosol]
   Genes: WP_063253635.1 or (WP_034673716.1 and WP_034676774.1 and WP_063253636.1 and WP_063254393.1) or (WP_034673716.1 and WP_063252601.1 and WP_063253635.1 and WP_063253636.1) or (WP_034673716.1 and WP_063252601.1 and WP_063253636.1 and WP_063254393.1)

81. Salmochelin S4 transport via ABC system periplasm
   ATP [cytosol] + H2O [cytosol] + Salmochelin-S4 [cytosol] → ADP [cytosol] + H+ [cytosol] + Phosphate [cytosol] + Salmochelin-S4 [periplasm]
   Genes: WP_063254226.1

82. L-serine via sodium symport (periplasm)
   Sodium [periplasm] + L-Serine [periplasm] → Sodium [cytosol] + L-Serine [cytosol]
   Genes: WP_063255189.1

83. Shikimate transport in via proton symport (periplasm)
   H+ [periplasm] + Shikimate [periplasm] → H+ [cytosol] + Shikimate [cytosol]
   Genes: WP_052106450.1

84. Sulfite transport via ABC system (periplasm)
   ATP [cytosol] + H2O [cytosol] + Sulfite [periplasm] → ADP [cytosol] + H+ [cytosol] + Phosphate [cytosol] + Sulfite [cytosol]
   Genes: WP_063251863.1 and WP_063251864.1 and WP_063251910.1 and WP_082799389.1

85. Sucrose transport via PEP:Pyr  (periplasm)
   Phosphoenolpyruvate [cytosol] + Sucrose [periplasm] → Pyruvate [cytosol] + Sucrose 6-phosphate [cytosol]
   Genes: WP_063253645.1

86. L-tyrosine reversible transport via proton symport (periplasm)
   H+ [periplasm] + L-Tyrosine [periplasm] ⇌ H+ [cytosol] + L-Tyrosine [cytosol]
   Genes: WP_034674152.1 or WP_063252170.1 or WP_082799490.1

87. Urea transport via facilitate diffusion (periplasm)
   Urea [periplasm] ⇌ Urea [cytosol]
   Genes: WP_034676472.1

88. Uridine transport in via proton symport (periplasm)
   H+ [periplasm] + Uridine [periplasm] ⇌ H+ [cytosol] + Uridine [cytosol]

89. L-valine transport via ABC system (periplasm)
   ATP [cytosol] + H2O [cytosol] + L-Valine [periplasm] → ADP [cytosol] + H+ [cytosol] + Phosphate [cytosol] + L-Valine [cytosol]
   Genes: WP_063253324.1 and WP_063253414.1 and ACN6MT_RS04735 and WP_082799501.1

90. Xanthine transport in via proton symport (periplasm)
   H+ [periplasm] + Xanthine [periplasm] → H+ [cytosol] + Xanthine [cytosol]
   Genes: WP_063253252.1

91. Xanthine reversible transport (periplasm)
   Xanthine [periplasm] ⇌ Xanthine [cytosol]

92. L-xylulose transport in via proton symport (periplasm)
   H+ [periplasm] + L-Xylulose [periplasm] → H+ [cytosol] + L-Xylulose [cytosol]
   Genes: (WP_063255581.1 and WP_063255582.1 and WP_063255583.1) or (WP_063255581.1 and WP_063255583.1 and WP_082799682.1)

93. L-arabinose transport via proton symport (periplasm)
   L-Arabinose [periplasm] + H+ [periplasm] ⇌ L-Arabinose [cytosol] + H+ [cytosol]

94. L-arabinose transport via proton antiport (periplasm)
   L-Arabinose [cytosol] + H+ [periplasm] → H+ [cytosol] + L-Arabinose [periplasm]
   Genes: WP_034676661.1

95. D-arabinose transport via proton symport (periplasm)
   H+ [periplasm] + D Arabinose [periplasm] → H+ [cytosol] + D Arabinose [cytosol]

96. D-arabinose transport via proton antiport (periplasm)
   H+ [periplasm] + D Arabinose [cytosol] → H+ [cytosol] + D Arabinose [periplasm]
   Genes: WP_034676661.1 or ccpA

97. Glutathione export via ABC system (cytoplasm to periplasm)
   ATP [cytosol] + Reduced glutathione [cytosol] + H2O [cytosol] → ADP [cytosol] + H+ [cytosol] + Phosphate [cytosol] + Reduced glutathione [periplasm]
   Genes: WP_063254423.1

98. Reduced glutathione via ABC system (periplasm)
   ATP [cytosol] + H2O [cytosol] + Reduced glutathione [periplasm] → ADP [cytosol] + Reduced glutathione [cytosol] + H+ [cytosol] + Phosphate [cytosol]
   Genes: (WP_063253256.1 and WP_063253257.1 and WP_063253258.1 and WP_063253376.1) or (WP_063253256.1 and WP_063253257.1 and WP_063253258.1 and WP_063255368.1)

99. L-lysine transport via ABC system (periplasm), EC 3.6.3.21
   ATP [cytosol] + H2O [cytosol] + L-Lysine [periplasm] → ADP [cytosol] + H+ [cytosol] + L-Lysine [cytosol] + Phosphate [cytosol]
   Genes: WP_034673754.1 and WP_063253455.1

100. L-lysine transport out via proton antiport (cytoplasm to periplasm)
   L-Lysine [cytosol] + H+ [periplasm] → H+ [cytosol] + L-Lysine [periplasm]
   Genes: WP_034673085.1

101. L-lysine transport in via proton symport (periplasm)
   H+ [periplasm] + L-Lysine [periplasm] → H+ [cytosol] + L-Lysine [cytosol]
   Genes: WP_082799523.1

102. Melibiose transport in via symport (periplasm)
   H+ [periplasm] + Melibiose [periplasm] → H+ [cytosol] + Melibiose [cytosol]
   Genes: WP_034673706.1

103. Melibiose transport in via antiport (periplasm)
   Melibiose [cytosol] + H+ [periplasm] → H+ [cytosol] + Melibiose [periplasm]
   Genes: WP_034676661.1

104. Spermidine transport via ABC system (periplasm), EC 3.6.3.31
   ATP [cytosol] + H2O [cytosol] + Spermidine [periplasm] → ADP [cytosol] + H+ [cytosol] + Phosphate [cytosol] + Spermidine [cytosol]
   Genes: (WP_034675332.1 and WP_034675338.1 and WP_063252951.1 and WP_063252953.1) or (WP_034675338.1 and WP_063252951.1 and WP_063252952.1 and WP_063252953.1) or (WP_063252949.1 and WP_063252951.1 and WP_063252952.1 and WP_063252953.1)

105. Spermidine transport out via proton antiport (periplasm)
   Spermidine [cytosol] + H+ [periplasm] → H+ [cytosol] + Spermidine [periplasm]
   Genes: WP_063251712.1 and WP_063251771.1

106. Succinate transport via proton symport (2 H) (periplasm)
   2 H+ [periplasm] + Succinate [periplasm] → 2 H+ [cytosol] + Succinate [cytosol]
   Genes: WP_034674350.1 or WP_063254033.1

107. Tartrate/succinate antiporter (periplasm)
   Succinate [cytosol] + L-tartrate [periplasm] ⇌ L-tartrate [cytosol] + Succinate [periplasm]

108. L-threonine efflux transport via proton antiport (periplasm)
   L-Threonine [cytosol] + H+ [periplasm] → H+ [cytosol] + L-Threonine [periplasm]
   Genes: WP_063251177.1

109. L-threonine  via sodium symport (periplasm)
   Sodium [periplasm] + L-Threonine [periplasm] → Sodium [cytosol] + L-Threonine [cytosol]
   Genes: WP_063255189.1

Genes: WP_034672930.1, WP_063253366.1, WP_063254033.1, WP_063253263.1, WP_034676661.1, WP_034673754.1, WP_063253455.1, WP_034674350.1, WP_034673324.1, WP_063252843.1, ACN6MT_RS25800, WP_063251532.1, celB, ACN6MT_RS17730, ACN6MT_RS17740, WP_082799463.1, WP_063251863.1, WP_063251864.1, WP_063251910.1, WP_082799389.1, ACN6MT_RS02185, ACN6MT_RS02180, WP_063253456.1, WP_063252170.1, ccpA, WP_063253991.1, WP_063251946.1, mglB, WP_034674795.1, mglC, WP_063254423.1, WP_063253256.1, WP_063253257.1, WP_063253258.1, WP_063253376.1, WP_063255368.1, WP_063253252.1, WP_063253324.1, WP_063253414.1, ACN6MT_RS04735, WP_082799501.1, WP_034672652.1, WP_034674593.1, ACN6MT_RS19215, WP_063253413.1, WP_063253709.1, WP_063253711.1, WP_082799523.1, WP_034673085.1, WP_034673706.1, ACN6MT_RS17050, WP_063254542.1, WP_063254710.1, WP_063254147.1, WP_034672621.1, yajC, WP_063255353.1, WP_034677362.1, WP_063252949.1, WP_034675332.1, WP_034675338.1, WP_063252951.1, WP_063252953.1, WP_063252952.1, WP_063253473.1, WP_063253635.1, WP_034673716.1, WP_034676774.1, WP_063253636.1, WP_063254393.1, WP_063252601.1, WP_063254226.1, WP_063255189.1, WP_052106450.1, WP_063251712.1, WP_063251771.1, WP_063253645.1, WP_063251177.1, WP_034674152.1, WP_082799490.1, WP_034676472.1, WP_063255581.1, WP_063255582.1, WP_063255583.1, WP_082799682.1

Subsystem: Transport, Inner Membrane